Organism: Mus musculus (translated from human by orthology)
Evidence: text mining, prediction, high-throughput screens or automatic expansion of pathway diagrams; not curated as such by hand

Text-mined or predicted regulation:
1. Transcription factors without a cited paper, each regulates transcription of [this gene product]: Cebpa, Foxa1 [ARACNe-GTEx, PAZAR, DoRothEA confidence D]; Ctcf [ENCODE-distal, PAZAR, DoRothEA confidence D]; Gata3 [PAZAR, DoRothEA confidence D]; Hnf4a [ARACNe-GTEx, HOCOMOCO, JASPAR, PAZAR, DoRothEA confidence B]

Target: Pla2g4f
Identifier: Q50L41
Protein name: Cytosolic phospholipase A2 zeta